MapMan bin: Enzyme classification > EC_2 transferases > EC_2.1 transferase transferring one-carbon group
Species: Sequoiadendron giganteum
Database: MapMan bin assignment (PLAZA 5.0)
Identifier: 50.2.1
Parent bin: Enzyme classification > EC_2 transferases

Genes assigned to this bin (99):
SEGI_25632, SEGI_21266, SEGI_21329, SEGI_10902, SEGI_34920, SEGI_38892, SEGI_14832, SEGI_35520, SEGI_35795, SEGI_18271, SEGI_38627, SEGI_13327, SEGI_16188, SEGI_11159, SEGI_40187, SEGI_06345, SEGI_30660, SEGI_25433, SEGI_37468, SEGI_30009, SEGI_40953, SEGI_07148, SEGI_34365, SEGI_23125, SEGI_12712,
SEGI_09022, SEGI_03943, SEGI_23937, SEGI_28402, SEGI_32111, SEGI_13571, SEGI_40786, SEGI_19283, SEGI_10644, SEGI_08747, SEGI_15503, SEGI_07769, SEGI_39696, SEGI_01746, SEGI_22830, SEGI_19685, SEGI_30389, SEGI_20411, SEGI_17516, SEGI_31865, SEGI_30849, SEGI_31494, SEGI_05491, SEGI_30447, SEGI_15599,
SEGI_33201, SEGI_09714, SEGI_09528, SEGI_36730, SEGI_40292, SEGI_39164, SEGI_11511, SEGI_14126, SEGI_13641, SEGI_25742, SEGI_26856, SEGI_29086, SEGI_31336, SEGI_00932, SEGI_09416, SEGI_16145, SEGI_24350, SEGI_09798, SEGI_20011, SEGI_00686, SEGI_13718, SEGI_36355, SEGI_21137, SEGI_37230, SEGI_34804,
SEGI_10438, SEGI_02050, SEGI_37395, SEGI_22465, SEGI_04859, SEGI_18108, SEGI_28688, SEGI_05657, SEGI_30125, SEGI_07883, SEGI_06076, SEGI_13416, SEGI_26524, SEGI_16558, SEGI_13499, SEGI_12557, SEGI_00277, SEGI_36727, SEGI_21645, SEGI_17914, SEGI_18991, SEGI_37749, SEGI_02224, SEGI_01893
